MapMan bin: Redox homeostasis > tocopherol biosynthesis > tocopherol cyclase (VTE1/TC)
Species: Oryza sativa ssp. indica
Database: MapMan bin assignment (PLAZA 5.0)
Identifier: 10.6.5
Parent bin: Redox homeostasis > tocopherol biosynthesis

Genes assigned to this bin (1):
- OsR498G0203404400.01
